One subsystem of Gemmobacter-aquarius (paromita98/RECONSTRUCTION-OF-GENOME-SCALE-METABOLIC-MODEL), a genome-scale metabolic model of Paragemmobacter aquarius: 5 reactions and 1 gene.

- 3 H2O + GTP → PPi + 3 H+ + Formate + 2,5-Diamino-6-(5'-phosphoribosylamino)-4-pyrimidineone in the cytosol. GTP 7,8-8,9-dihydrolase (diphosphate-forming) (EC 3.5.4.25), encoded by NZ_CP028918_1_2221072_2219987.
- H2O + H+ + 2,5-Diamino-6-(5'-phosphoribosylamino)-4-pyrimidineone → NH3 + 5-Amino-6--5-phosphoribosylaminouracil in the cytosol. 2,5-Diamino-6-hydroxy-4-(5-phosphoribosylamino)-pyrimidine 2-aminohydrolase (EC 3.5.4.26), no gene assigned.
- NADP + 5-Amino-6--5-phosphoribitylaminouracil ⇌ H+ + NADPH + 5-Amino-6--5-phosphoribosylaminouracil in the cytosol. 5-amino-6-(5-phosphoribitylamino)uracil:NADP+ 1'-oxidoreductase (EC 1.1.1.193), no gene assigned.
- H2O + H+ + 2,5-diamino-6-ribitylamino-4(3H)-pyrimidinone 5'-phosphate → NH3 + 5-Amino-6--5-phosphoribitylaminouracil in the cytosol. 2,5-diamino-6-ribitylamino-4(3H)-pyrimidinone 5'-phosphate deaminase (EC 3.5.4.26), no gene assigned.
- H2O + 5-Amino-6--5-phosphoribitylaminouracil → Phosphate + 4--1-D-Ribitylamino-5-aminouracil in the cytosol. pyrimidine phosphatase (EC 3.1.3.104), no gene assigned.

Subsystem: toxoflavin biosynthesis